A KEGG organism pathway
Organism: Colletotrichum destructivum (Eukaryotes > Fungi > Ascomycetes > Sordariomycetes)
Projected from a reference pathway through KEGG orthologs, so not all of it need apply to this organism.

Interactions and regulation (reference wiring, genes placed by orthology)
  4-Aminobutanoate is linked to CDEST_03856/CDEST_09004 (relation type not given).
  4-Aminobutanoate is linked to CDEST_00868 (relation type not given).
  Glycine is linked to CDEST_00868 (relation type not given).

Genes
  CDEST_10670 (87947170): Putative serine/threonine-protein kinase, active [K02677; EC 2.7.11.13]
  CDEST_00929 (87937432): protein kinase A [K04345; EC 2.7.11.11]
  CDEST_07865 (87944368): protein kinase A [K04345; EC 2.7.11.11]
  CDEST_00180 (87936683): guanine nucleotide-binding protein G(I)/G(S)/G(T) subunit beta-1 [K04536]
  CDEST_00600 (87937103): guanine nucleotide-binding protein G(i) subunit alpha [K04630]
  CDEST_05174 (87941677): guanine nucleotide-binding protein G(i) subunit alpha [K04630]
  CDEST_03856 (87940359): solute carrier family 6 (neurotransmitter transporter, GABA) member 1 [K05034]
  CDEST_09004 (87945507): solute carrier family 6 (neurotransmitter transporter, GABA) member 1 [K05034]
  CDEST_00868 (87937371): solute carrier family 32 (vesicular inhibitory amino acid transporter) [K15015]

The pathway described above: Neuroactive ligand signaling - Colletotrichum destructivum
KEGG pathway cdet04082
Class: Environmental Information Processing > Signaling molecules and interaction
